Propanoate degradation in Helicobacter macacae MIT 99-5501

Class: Organic acid metabolism. Proteins placed by automatic annotation (unreviewed entries).

Member: aconitate hydratase (EC 4.2.1.3); 2-methylisocitrate dehydratase (EC 4.2.1.99). Genes: HMPREF2086_00809 (V8CAF1)
  citrate = D-threo-isocitrate [RHEA:10336]
  (2S,3R)-3-hydroxybutane-1,2,3-tricarboxylate = 2-methyl-cis-aconitate + H2O [RHEA:17941]
Member: methylisocitrate lyase (EC 4.1.3.30). Genes: prpB (HMPREF2086_01400, V8C8B2)
  (2S,3R)-3-hydroxybutane-1,2,3-tricarboxylate = pyruvate + succinate [RHEA:16809]
Member: 2-methylcitrate dehydratase (EC 4.2.1.79). Genes: HMPREF2086_01398 (V8C936)
  (2S,3S)-2-methylcitrate = 2-methyl-cis-aconitate + H2O [RHEA:17725]
